LPS lipid A biosynthesis in Salinisphaera shabanensis E1L3A

Class: Bacterial outer membrane biogenesis. Proteins placed by automatic annotation (unreviewed entries).

Member: glucosamine-1-phosphate N-acetyltransferase (EC 2.3.1.157); UDP-N-acetylglucosamine diphosphorylase (EC 2.7.7.23). Genes: glmU (SSPSH_002230, U2EKE6)
  alpha-D-glucosamine 1-phosphate + acetyl-CoA = N-acetyl-alpha-D-glucosamine 1-phosphate + CoA + H(+) [RHEA:13725]
  N-acetyl-alpha-D-glucosamine 1-phosphate + UTP + H(+) = UDP-N-acetyl-alpha-D-glucosamine + diphosphate [RHEA:13509]
Member: UDP-3-O-(3-hydroxymyristoyl)glucosamine N-acyltransferase (EC 2.3.1.191). Genes: lpxD (SSPSH_001103, U2G0Y2)
  a UDP-3-O-[(3R)-3-hydroxyacyl]-alpha-D-glucosamine + a (3R)-hydroxyacyl-[ACP] = a UDP-2-N,3-O-bis[(3R)-3-hydroxyacyl]-alpha-D-glucosamine + holo-[ACP] + H(+) [RHEA:53836]
Member: lipid-A-disaccharide synthase (EC 2.4.1.182). Genes: lpxB (SSPSH_001106, U2E877)
  a lipid X + a UDP-2-N,3-O-bis[(3R)-3-hydroxyacyl]-alpha-D-glucosamine = a lipid A disaccharide + UDP + H(+) [RHEA:67828]
